L-valine biosynthesis in Prosthecochloris marina

Class: Amino-acid biosynthesis. Proteins placed by automatic annotation (unreviewed entries).

Sub-pathway: L-valine from pyruvate
Step 1 of 4: acetolactate synthase (EC 2.2.1.6). Genes: ilvB (CR164_10075, A0A317T441), CR164_10080 (A0A317T7C7)
  2 pyruvate + H(+) = (2S)-2-acetolactate + CO2 [RHEA:25249]
Step 2 of 4: ketol-acid reductoisomerase (NADP(+)) (EC 1.1.1.86); ketol-acid reductoisomerase [NAD(P)(+)] (EC 1.1.1.383). Genes: ilvC (CR164_10085, A0A317T7Q2)
  (2R)-2,3-dihydroxy-3-methylbutanoate + NADP(+) = (2S)-2-acetolactate + NADPH + H(+) [RHEA:22068]
  (2R,3R)-2,3-dihydroxy-3-methylpentanoate + NADP(+) = (S)-2-ethyl-2-hydroxy-3-oxobutanoate + NADPH + H(+) [RHEA:13493]
Step 3 of 4: dihydroxy-acid dehydratase (EC 4.2.1.9). Genes: ilvD (CR164_10070, A0A317T448)
  (2R,3R)-2,3-dihydroxy-3-methylpentanoate = (S)-3-methyl-2-oxopentanoate + H2O [RHEA:27694]
  (2R)-2,3-dihydroxy-3-methylbutanoate = 3-methyl-2-oxobutanoate + H2O [RHEA:24809]
Step 4 of 4: branched-chain-amino-acid transaminase (EC 2.6.1.42). Genes: ilvE (CR164_09310, A0A317T855)
  L-valine + 2-oxoglutarate = 3-methyl-2-oxobutanoate + L-glutamate [RHEA:24813]
  L-isoleucine + 2-oxoglutarate = (S)-3-methyl-2-oxopentanoate + L-glutamate [RHEA:24801]
  L-leucine + 2-oxoglutarate = 4-methyl-2-oxopentanoate + L-glutamate [RHEA:18321]
